# Secondary metabolism > terpenoids > carotenoid biosynthesis > carotenes > zeta-carotene isomerase (Z-ISO)

Organism: Olea europaea
Source: MapMan bin assignment (PLAZA 5.0)

Genes assigned to this bin (2):
- Oeu007220.2
- Oeu013395.1

Identifier: 9.1.6.1.3
Parent bin: Secondary metabolism > terpenoids > carotenoid biosynthesis > carotenes
